A KEGG organism pathway
Organism: Streptomyces nitrosporeus (Prokaryotes > Bacteria > Actinomycetota > Streptomyces)
Projected from a reference pathway through KEGG orthologs, so not all of it need apply to this organism.

## Reaction sequence 1 (genes listed for only part of it)
1. Phosphoenolpyruvate + D-Erythrose 4-phosphate => 2-Dehydro-3-deoxy-D-arabino-heptonate 7-phosphate. Phosphoenolpyruvate + D-Erythrose 4-phosphate + H2O <=> 2-Dehydro-3-deoxy-D-arabino-heptonate 7-phosphate + Orthophosphate (R01826, EC 2.5.1.54). Catalysed by 3-deoxy-7-phosphoheptulonate synthase: CP967_17210, CP967_25465.
2. 2-Dehydro-3-deoxy-D-arabino-heptonate 7-phosphate => 3-Dehydroquinate. 2-Dehydro-3-deoxy-D-arabino-heptonate 7-phosphate <=> 3-Dehydroquinate + Orthophosphate (R03083, EC 4.2.3.4). Catalysed by shikimate kinase / 3-dehydroquinate synthase: CP967_28985.
3. 3-Dehydroquinate <=> 3-Dehydroshikimate. 3-Dehydroquinate <=> 3-Dehydroshikimate + H2O (R03084, EC 4.2.1.10). Catalysed by 3-dehydroquinate dehydratase II: aroQ (CP967_28990).
4. 3-Dehydroshikimate <=> Shikimate. Reaction R02413. No gene is listed for this step.
5. Shikimate => Shikimate 3-phosphate. ATP + Shikimate <=> ADP + Shikimate 3-phosphate (R02412, EC 2.7.1.71). Catalysed by shikimate kinase / 3-dehydroquinate synthase: CP967_28985.
6. Shikimate 3-phosphate <=> 5-O-(1-Carboxyvinyl)-3-phosphoshikimate. Phosphoenolpyruvate + Shikimate 3-phosphate <=> Orthophosphate + 5-O-(1-Carboxyvinyl)-3-phosphoshikimate (R03460, EC 2.5.1.19). Catalysed by 3-phosphoshikimate 1-carboxyvinyltransferase: aroA (CP967_08170), aroA (CP967_10955).
7. 5-O-(1-Carboxyvinyl)-3-phosphoshikimate => Chorismate. 5-O-(1-Carboxyvinyl)-3-phosphoshikimate <=> Chorismate + Orthophosphate (R01714, EC 4.2.3.5). Catalysed by chorismate synthase: aroC (CP967_17205), aroC (CP967_28980).

## Reaction sequence 2
1. Chorismate => Anthranilate. Chorismate + Ammonia <=> Anthranilate + Pyruvate + H2O (R00985, EC 4.1.3.27). Catalysed by anthranilate synthase component I: CP967_25865. Alternatively: Chorismate + L-Glutamine <=> Anthranilate + Pyruvate + L-Glutamate (R00986, EC 4.1.3.27). Catalysed by anthranilate synthase component I: CP967_25865.
2. Anthranilate <=> N-(5-Phospho-D-ribosyl)anthranilate. N-(5-Phospho-D-ribosyl)anthranilate + Diphosphate <=> Anthranilate + 5-Phospho-alpha-D-ribose 1-diphosphate (R01073, EC 2.4.2.18). Catalysed by anthranilate phosphoribosyltransferase: trpD (CP967_25340).
3. N-(5-Phospho-D-ribosyl)anthranilate <=> 1-(2-Carboxyphenylamino)-1-deoxy-D-ribulose 5-phosphate (R03509, EC 5.3.1.24). Catalysed by phosphoribosyl isomerase A: priA (CP967_25815).
4. 1-(2-Carboxyphenylamino)-1-deoxy-D-ribulose 5-phosphate <=> Indoleglycerol phosphate. 1-(2-Carboxyphenylamino)-1-deoxy-D-ribulose 5-phosphate <=> Indoleglycerol phosphate + CO2 + H2O (R03508, EC 4.1.1.48). Catalysed by indole-3-glycerol phosphate synthase: trpC (CP967_25885).
5. Indoleglycerol phosphate <=> L-Tryptophan. L-Serine + Indoleglycerol phosphate <=> L-Tryptophan + D-Glyceraldehyde 3-phosphate + H2O (R02722, EC 4.2.1.20). Catalysed by tryptophan synthase alpha chain: CP967_25900; tryptophan synthase beta chain: trpB (CP967_25895).

## Reaction sequence 3
1. Chorismate <=> Prephenate (R01715, EC 5.4.99.5). Catalysed by chorismate mutase: CP967_26030; chorismate mutase: CP967_12995, CP967_17220.
2. Prephenate => Phenylpyruvate. Prephenate <=> Phenylpyruvate + H2O + CO2 (R01373, EC 4.2.1.51). Catalysed by prephenate dehydratase: CP967_04255, pheA (CP967_16690), pheA (CP967_17215).
3. Phenylpyruvate <=> L-Phenylalanine. L-Phenylalanine + 2-Oxoglutarate <=> Phenylpyruvate + L-Glutamate (R00694, EC 2.6.1.1, 2.6.1.9). Catalysed by aspartate aminotransferase: CP967_01860, CP967_13665, CP967_15175, CP967_17230; histidinol-phosphate aminotransferase: hisC (CP967_16775), CP967_25800, CP967_27050.

## Reaction sequence 4
1. Chorismate <=> Prephenate. Reaction R01715 (CP967_26030, CP967_12995, CP967_17220), as in step 1 of reaction sequence 3.
2. Prephenate <=> 3-(4-Hydroxyphenyl)pyruvate. Prephenate + NAD+ <=> 3-(4-Hydroxyphenyl)pyruvate + CO2 + NADH + H+ (R01728, EC 1.3.1.12). Catalysed by prephenate dehydrogenase: CP967_27530.
3. 3-(4-Hydroxyphenyl)pyruvate <=> L-Tyrosine. L-Tyrosine + 2-Oxoglutarate <=> 3-(4-Hydroxyphenyl)pyruvate + L-Glutamate (R00734, EC 2.6.1.1, 2.6.1.9). Catalysed by aspartate aminotransferase: CP967_01860, CP967_13665, CP967_15175, CP967_17230; histidinol-phosphate aminotransferase: hisC, CP967_25800, CP967_27050.

## Further reactions
  L-Arogenate => L-Phenylalanine. L-Arogenate <=> L-Phenylalanine + H2O + CO2 (R00691, EC 4.2.1.51). Catalysed by prephenate dehydratase: CP967_04255, pheA.
  Indoleglycerol phosphate <=> Indole. Indoleglycerol phosphate <=> Indole + D-Glyceraldehyde 3-phosphate (R02340, EC 4.2.1.20). Catalysed by tryptophan synthase alpha chain: CP967_25900; tryptophan synthase beta chain: trpB.
  Indole => L-Tryptophan. L-Serine + Indole <=> L-Tryptophan + H2O (R00674, EC 4.2.1.20). Catalysed by tryptophan synthase alpha chain: CP967_25900; tryptophan synthase beta chain: trpB.

## Compounds on the reference map, across all species
Phosphoenolpyruvate; L-Tryptophan; L-Phenylalanine; L-Tyrosine; Anthranilate; 5-Phospho-alpha-D-ribose 1-diphosphate; Phenylpyruvate; 3,4-Dihydroxybenzoate; Chorismate; Prephenate; D-Erythrose 4-phosphate; Quinate; D-Fructose 1,6-bisphosphate; L-Aspartate 4-semialdehyde; Indole; Shikimate; 3-Hydroxybenzoate; L-Arogenate; 3-Dehydroquinate; D-Fructose 1-phosphate; 3-(4-Hydroxyphenyl)pyruvate; 5-O-(1-Carboxyvinyl)-3-phosphoshikimate; 1-(2-Carboxyphenylamino)-1-deoxy-D-ribulose 5-phosphate; 3-Dehydroshikimate; Shikimate 3-phosphate; Indoleglycerol phosphate; N-(5-Phospho-D-ribosyl)anthranilate; 2-Dehydro-3-deoxy-D-arabino-heptonate 7-phosphate; 6-Deoxy-5-ketofructose 1-phosphate; 2-Amino-3,7-dideoxy-D-threo-hept-6-ulosonic acid; L-Homophenylalanine; 2-Oxo-4-phenylbutyric acid; 2-Benzylmalic acid; 3-Benzylmalic acid; (4R,5R)-4,5-Dihydroxycyclohexa-1(6),2-diene-1-carboxylate

This pathway is Phenylalanine, tyrosine and tryptophan biosynthesis - Streptomyces nitrosporeus.
KEGG pathway snk00400
Class: Metabolism > Amino acid metabolism

## Related pathways
  Glycolysis / Gluconeogenesis; Pentose phosphate pathway; Ubiquinone and other terpenoid-quinone biosynthesis; Tyrosine metabolism; Phenylalanine metabolism; Benzoate degradation; Tryptophan metabolism; Carbon fixation by Calvin cycle; Folate biosynthesis; Biosynthesis of siderophore group nonribosomal peptides; Biosynthesis of enediyne antibiotics
